Protoporphyrin-IX biosynthesis in Aeropyrum camini SY1 = JCM 12091

Class: Porphyrin-containing compound metabolism. Proteins placed by automatic annotation (unreviewed entries).

Sub-pathway: 5-aminolevulinate from L-glutamyl-tRNA(Glu)
Step 1 of 2: glutamyl-tRNA reductase (EC 1.2.1.70). Genes: hemA (ACAM_1439, U3TFY6)
  (S)-4-amino-5-oxopentanoate + tRNA(Glu) + NADP(+) = L-glutamyl-tRNA(Glu) + NADPH + H(+) [RHEA:12344]
Step 2 of 2: glutamate-1-semialdehyde 2,1-aminomutase (EC 5.4.3.8). Genes: hemL (ACAM_1441, U3TFU2)
  (S)-4-amino-5-oxopentanoate = 5-aminolevulinate [RHEA:14265]

Sub-pathway: coproporphyrinogen-III from 5-aminolevulinate
Step 1 of 4: porphobilinogen synthase (EC 4.2.1.24). Genes: hemB (ACAM_1442, U3TEN6)
  2 5-aminolevulinate = porphobilinogen + 2 H2O + H(+) [RHEA:24064]
